EMBL GEMs Streptococcus suis BM407: Membrane Metabolism
Organism: Streptococcus suis BM407
9 reactions.
The model file names no subsystems; reactions are grouped by the subsystem or pathway that their identifiers have in BiGG, VMH, KEGG or MetaCyc, so a group may be only a fragment of its pathway.

reaction | equation | compartment | EC | gene rule | PMID
FASm220 | 3 H+ + (S)-Methylmalonyl-CoA + 2 NADPH + Arachidic acid → CO2 + CoA + H2O + 2 NADP+ + Methyl behenic acid | cytosol | - | - | -
FASm240 | 3 H+ + (S)-Methylmalonyl-CoA + 2 NADPH + Methyl behenic acid → CO2 + CoA + H2O + 2 NADP+ + Dimethyl lignoceric acid | cytosol | - | - | -
FASm260 | 3 H+ + (S)-Methylmalonyl-CoA + 2 NADPH + Dimethyl lignoceric acid → CO2 + CoA + H2O + 2 NADP+ + Tri-methyl hexacosanoate | cytosol | - | - | -
FASm280 | 3 H+ + (S)-Methylmalonyl-CoA + 2 NADPH + Tri-methyl hexacosanoate → CO2 + CoA + H2O + 2 NADP+ + Tetra-methyl octacosanoate | cytosol | - | - | -
PDIMAS | 2 H+ + 2 Tetra-methyl octacosanoate + Phthiocerol A → 2 H2O + Phthiocerol dimycocerosate A (Mtb) | cytosol | - | - | -
PREPTHS | 14 H+ + 2 Malonyl-CoA + 2 (S)-Methylmalonyl-CoA + 10 NADPH + Eicosanoyl-ACP (n-C20:0) → 2 CO2 + 4 CoA + 5 H2O + 10 NADP+ + Phthiocerol precursor bound ACP | cytosol | - | - | -
PREPHACPH | H2O + Phthiocerol precursor bound ACP → Acyl carrier protein + H+ + Phthiocerol precursor | cytosol | - | - | -
PHTHDLS | H+ + Phthiocerol precursor → CO2 + Phthiodolone | cytosol | - | - | -
PHTHS | S-Adenosyl-L-methionine + NADPH + Phthiodolone → S-Adenosyl-L-homocysteine + NADP+ + Phthiocerol A | cytosol | - | - | -